DNA replication in Rhodopila globiformis

Class: Genetic information processing. Proteins placed by automatic annotation (unreviewed entries).

Member: ribonucleoside-diphosphate reductase (EC 1.17.4.1). Genes: CCS01_18850 (A0A2S6N7R1), CCS01_18095 (A0A2S6N8Z8)
  a 2'-deoxyribonucleoside 5'-diphosphate + [thioredoxin]-disulfide + H2O = a ribonucleoside 5'-diphosphate + [thioredoxin]-dithiol [RHEA:23252]
